Pathway: Lipoic acid metabolism - Spiroplasma phoeniceum
KEGG pathway sphh00785
Organism: Spiroplasma phoeniceum (Prokaryotes > Bacteria > Mycoplasmatota > Spiroplasma)
Genes are placed on KEGG's reference pathway by orthology. The organism may not use every step.
Class: Metabolism > Metabolism of cofactors and vitamins

## Reactions
  Pyruvate + Thiamin diphosphate => 2-(alpha-Hydroxyethyl)thiamine diphosphate. Pyruvate + Thiamin diphosphate <=> 2-(alpha-Hydroxyethyl)thiamine diphosphate + CO2 (R00014, EC 1.2.4.1). Catalysed by pyruvate dehydrogenase E1 component subunit alpha: SDAV_00717.
  2-(alpha-Hydroxyethyl)thiamine diphosphate + Enzyme N6-(lipoyl)lysine <=> [Dihydrolipoyllysine-residue acetyltransferase] S-acetyldihydrolipoyllysine + Thiamin diphosphate (R03270, EC 1.2.4.1). Catalysed by pyruvate dehydrogenase E1 component subunit alpha: SDAV_00717.
  (R)-Lipoate => Lipoyl-AMP. ATP + (R)-Lipoate <=> Diphosphate + Lipoyl-AMP (R07770, EC 6.3.1.20). Catalysed by lipoate---protein ligase: SDAV_00718.
  Octanoic acid => [Lipoyl-carrier protein E2]-N6-octanoyl-L-lysine. ATP + Octanoic acid + Lipoyl-carrier protein E2 <=> [Lipoyl-carrier protein E2]-N6-octanoyl-L-lysine + AMP + Diphosphate (R12429, EC 6.3.1.20). Catalysed by lipoate---protein ligase: SDAV_00718.
  (R)-Lipoate => Lipoylprotein. ATP + (R)-Lipoate + Glycine cleavage system H <=> Lipoylprotein + AMP + Diphosphate (R12433, EC 6.3.1.20). Catalysed by lipoate---protein ligase: SDAV_00718.
  Dihydrolipoate => Dihydrolipoyl-AMP. ATP + Dihydrolipoate <=> Dihydrolipoyl-AMP + Diphosphate (R12434). Catalysed by lipoate---protein ligase: SDAV_00718.
  (R)-Lipoate => Enzyme N6-(lipoyl)lysine. ATP + (R)-Lipoate + Lipoyl-carrier protein E2 <=> Enzyme N6-(lipoyl)lysine + AMP + Diphosphate (R12449, EC 6.3.1.20). Catalysed by lipoate---protein ligase: SDAV_00718.
